A KEGG organism pathway
Organism: Helicoverpa zea (corn earworm) (Eukaryotes > Animals > Insects > Lepidoptera)
Derived from the reference map by orthology, which does not show that the pathway is active here.

## Reactions
1-(1-Alkenyl)-sn-glycero-3-phosphocholine => sn-Glycero-3-phosphocholine. 1-(1-Alkenyl)-sn-glycero-3-phosphocholine + H2O <=> Aldehyde + sn-Glycero-3-phosphocholine (R02745, EC 3.3.2.2). Catalysed by alkenylglycerophosphocholine hydrolase: 124635585.
sn-Glycero-3-phosphoethanolamine => 1-(1-Alkenyl)-sn-glycero-3-phosphoethanolamine. 1-(1-Alkenyl)-sn-glycero-3-phosphoethanolamine + H2O <=> Aldehyde + sn-Glycero-3-phosphoethanolamine (R03415, EC 3.3.2.2). Catalysed by alkenylglycerophosphocholine hydrolase: 124635585.
O-1-Alk-1-enyl-2-acyl-sn-glycero-3-phosphoethanolamine => 1-(1-Alkenyl)-sn-glycero-3-phosphoethanolamine. O-1-Alk-1-enyl-2-acyl-sn-glycero-3-phosphoethanolamine + H2O <=> 1-(1-Alkenyl)-sn-glycero-3-phosphoethanolamine + Carboxylate (R07379, EC 3.1.1.4). Catalysed by secretory phospholipase A2: 124634448, GXIVsPLA2 (124638852), 124643995; phospholipase B1, membrane-associated: 124631821; calcium-independent phospholipase A2: iPLA2-VIA (124635208).
O-1-Alk-1-enyl-2-acyl-sn-glycero-3-phosphoethanolamine <=> 1-Alkenyl-2-acylglycerol. O-1-Alk-1-enyl-2-acyl-sn-glycero-3-phosphoethanolamine + CMP <=> 1-Alkenyl-2-acylglycerol + CDP-ethanolamine (R07384, EC 2.7.8.1). Catalysed by ethanolaminephosphotransferase: 124629897, 124641289, 124641581; choline/ethanolamine phosphotransferase: bbc (124632668).
O-1-Alk-1-enyl-2-acyl-sn-glycero-3-phosphoethanolamine => 2-Acyl-1-(1-alkenyl)-sn-glycero-3-phosphate. O-1-Alk-1-enyl-2-acyl-sn-glycero-3-phosphoethanolamine + H2O <=> 2-Acyl-1-(1-alkenyl)-sn-glycero-3-phosphate + Ethanolamine (R07385, EC 3.1.4.4). Catalysed by phospholipase D1/2: Pld (124632352); phospholipase D3/4: 124633646.
1-Alkyl-2-acetyl-sn-glycerol => 2-Acetyl-1-alkyl-sn-glycero-3-phosphocholine. CDP-choline + 1-Alkyl-2-acetyl-sn-glycerol <=> CMP + 2-Acetyl-1-alkyl-sn-glycero-3-phosphocholine (R04321, EC 2.7.8.2). Catalysed by choline/ethanolamine phosphotransferase: bbc.
2-Acetyl-1-alkyl-sn-glycero-3-phosphocholine => 1-Organyl-2-lyso-sn-glycero-3-phosphocholine. 2-Acetyl-1-alkyl-sn-glycero-3-phosphocholine + H2O <=> 1-Organyl-2-lyso-sn-glycero-3-phosphocholine + Acetate (R04452, EC 3.1.1.47). Catalysed by platelet-activating factor acetylhydrolase IB subunit alpha: 124637595; platelet-activating factor acetylhydrolase IB subunit beta/gamma: Paf-AHalpha (124646084).
1-Organyl-2-lyso-sn-glycero-3-phosphocholine => 2-Acetyl-1-alkyl-sn-glycero-3-phosphocholine. Acetyl-CoA + 1-Organyl-2-lyso-sn-glycero-3-phosphocholine <=> CoA + 2-Acetyl-1-alkyl-sn-glycero-3-phosphocholine (R03437, EC 2.3.1.67). Catalysed by lysophosphatidylcholine acyltransferase / lyso-PAF acetyltransferase: LPCAT (124635301).
1-Organyl-2-lyso-sn-glycero-3-phosphocholine => 1-Radyl-2-acyl-sn-glycero-3-phosphocholine. Acyl-CoA + 1-Organyl-2-lyso-sn-glycero-3-phosphocholine <=> CoA + 1-Radyl-2-acyl-sn-glycero-3-phosphocholine (R03438, EC 2.3.1.23). Catalysed by lysophosphatidylcholine acyltransferase / lyso-PAF acetyltransferase: LPCAT.
1-Radyl-2-acyl-sn-glycero-3-phosphocholine => 1-Organyl-2-lyso-sn-glycero-3-phosphocholine. 1-Radyl-2-acyl-sn-glycero-3-phosphocholine + H2O <=> 1-Organyl-2-lyso-sn-glycero-3-phosphocholine + Carboxylate (R07387, EC 3.1.1.4). Catalysed by secretory phospholipase A2: 124634448, GXIVsPLA2, 124643995; phospholipase B1, membrane-associated: 124631821; calcium-independent phospholipase A2: iPLA2-VIA.
2-Acyl-1-alkyl-sn-glycero-3-phosphate => 1-Alkyl-2-acylglycerol. 2-Acyl-1-alkyl-sn-glycero-3-phosphate + H2O <=> 1-Alkyl-2-acylglycerol + Orthophosphate (R04162, EC 3.1.3.4). Catalysed by phospholipid phosphatase: 124638200, 124638226, 124638262, 124638285, 124638337, 124638356.
1-Alkyl-2-acylglycerol => 1-Alkyl-2-acylglycerophosphoethanolamine. CDP-ethanolamine + 1-Alkyl-2-acylglycerol <=> CMP + 1-Alkyl-2-acylglycerophosphoethanolamine (R06364, EC 2.7.8.1). Catalysed by ethanolaminephosphotransferase: 124629897, 124641289, 124641581; choline/ethanolamine phosphotransferase: bbc.
1-Alkyl-2-acylglycerophosphoethanolamine => O-1-Alk-1-enyl-2-acyl-sn-glycero-3-phosphoethanolamine. 1-Alkyl-2-acylglycerophosphoethanolamine + 2 Ferrocytochrome b5 + Oxygen + 2 H+ <=> O-1-Alk-1-enyl-2-acyl-sn-glycero-3-phosphoethanolamine + 2 Ferricytochrome b5 + 2 H2O (R04571, EC 1.14.19.77). Catalysed by plasmanylethanolamine desaturase: Kua (124645726).
1-Alkyl-2-acylglycerol => 1-Radyl-2-acyl-sn-glycero-3-phosphocholine. 1-Alkyl-2-acylglycerol + CDP-choline <=> 1-Radyl-2-acyl-sn-glycero-3-phosphocholine + CMP (R07389, EC 2.7.8.2). Catalysed by choline/ethanolamine phosphotransferase: bbc.
Acylglycerone phosphate => O-Alkylglycerone phosphate. Acylglycerone phosphate + Long-chain alcohol <=> O-Alkylglycerone phosphate + Long-chain acid anion (R04311, EC 2.5.1.26). Catalysed by alkyldihydroxyacetonephosphate synthase: Agps (124633371).

The pathway described above: Ether lipid metabolism - Helicoverpa zea (corn earworm)
KEGG pathway hze00565
Class: Metabolism > Lipid metabolism
